Selenocysteinyl-tRNA(Sec) biosynthesis in Methylobacterium phyllostachyos

Class: Aminoacyl-tRNA biosynthesis. Proteins placed by automatic annotation (unreviewed entries).

Sub-pathway: L-seryl-tRNA(Sec) from L-serine and tRNA(Sec)
Step 1 of 1: serine--tRNA ligase (EC 6.1.1.11). Genes: serS (SAMN05216360_11467, A0A1H0GFQ2)
  tRNA(Sec) + L-serine + ATP = L-seryl-tRNA(Sec) + AMP + diphosphate + H(+) [RHEA:42580]
  tRNA(Ser) + L-serine + ATP = L-seryl-tRNA(Ser) + AMP + diphosphate + H(+) [RHEA:12292]

Sub-pathway: selenocysteinyl-tRNA(Sec) from L-seryl-tRNA(Sec) (bacterial route)
Step 1 of 1: L-seryl-tRNA(Sec) selenium transferase (EC 2.9.1.1). Genes: selA (SAMN05216360_101555, A0A1G9SA98)
  L-seryl-tRNA(Sec) + selenophosphate + H(+) = L-selenocysteinyl-tRNA(Sec) + phosphate [RHEA:22728]
